A KEGG organism pathway
Organism: Anas platyrhynchos (mallard) (Eukaryotes > Animals > Birds > Anseriformes)
Projected from a reference pathway through KEGG orthologs, so not all of it need apply to this organism.

Genes
  XRCC6 (101794332): LOW QUALITY PROTEIN: X-ray repair cross-complementing protein 6 [K10884]
  XRCC5 (101797870): X-ray repair cross-complementing protein 5 isoform X1 [K10885]
  DCLRE1C (101795806): protein artemis isoform X1 [K10887; EC 3.1.-.-]
  PRKDC (101804792): DNA-dependent protein kinase catalytic subunit [K06642; EC 2.7.11.1]
  POLL (101796177): DNA polymerase lambda isoform X1 [K03512; EC 2.7.7.7, 4.2.99.-]
  DNTT (101802023): DNA nucleotidylexotransferase isoform X1 [K00977; EC 2.7.7.31]
  LIG4 (101804830): DNA ligase 4 [K10777; EC 6.5.1.1]
  XRCC4 (101796738): DNA repair protein XRCC4 [K10886]
  NHEJ1 (101791223): non-homologous end-joining factor 1 [K10980]
  RAD50 (101800129): LOW QUALITY PROTEIN: DNA repair protein RAD50 [K10866; EC 3.6.-.-]
  MRE11 (101802731): double-strand break repair protein MRE11 isoform X2 [K10865]
  FEN1 (101804902): LOW QUALITY PROTEIN: flap endonuclease 1 [K04799; EC 3.1.-.-]

This pathway is Non-homologous end-joining - Anas platyrhynchos (mallard).
KEGG pathway apla03450
Class: Genetic Information Processing > Replication and repair

Nonhomologous end joining (NHEJ) eliminates DNA double-strand breaks (DSBs) by direct ligation. NHEJ involves binding of the KU heterodimer to double-stranded DNA ends, recruitment of DNA-PKcs (MRX complex in yeast), processing of ends, and recruitment of the DNA ligase IV (LIG4)-XRCC4 complex, which brings about ligation. A recent study shows that bacteria accomplish NHEJ using just two proteins (Ku and DNA ligase), whereas eukaryotes require many factors. NHEJ repairs DSBs at all stages of the cell cycle, bringing about the ligation of two DNA DSBs without the need for sequence homology, and so is error-prone.
